A KEGG organism pathway
Organism: Oricola thermophila (Prokaryotes > Bacteria > Alphaproteobacteria > Oricola)
Derived from the reference map by orthology, which does not show that the pathway is active here.

Reaction sequence 1
(1) D-Galactonate => 2-Dehydro-3-deoxy-D-galactonate. D-Galactonate <=> 2-Dehydro-3-deoxy-D-galactonate + H2O (R03033, EC 4.2.1.6). Catalysed by galactonate dehydratase: HTY61_01030.
(2) 2-Dehydro-3-deoxy-D-galactonate => 2-Dehydro-3-deoxy-6-phospho-D-galactonate. ATP + 2-Dehydro-3-deoxy-D-galactonate <=> ADP + 2-Dehydro-3-deoxy-6-phospho-D-galactonate (R03387, EC 2.7.1.58). Catalysed by 2-dehydro-3-deoxygalactonokinase: HTY61_08735.
(3) 2-Dehydro-3-deoxy-6-phospho-D-galactonate => D-Glyceraldehyde 3-phosphate. 2-Dehydro-3-deoxy-6-phospho-D-galactonate <=> Pyruvate + D-Glyceraldehyde 3-phosphate (R01064, EC 4.1.2.21). Catalysed by 2-dehydro-3-deoxyphosphogalactonate aldolase: HTY61_08740.
(4) D-Glyceraldehyde 3-phosphate => 3-Phospho-D-glyceroyl phosphate. D-Glyceraldehyde 3-phosphate + Orthophosphate + NAD+ <=> 3-Phospho-D-glyceroyl phosphate + NADH + H+ (R01061, EC 1.2.1.12). Catalysed by glyceraldehyde 3-phosphate dehydrogenase (phosphorylating): gap (HTY61_19260).
(5) 3-Phospho-D-glyceroyl phosphate => 3-Phospho-D-glycerate. ATP + 3-Phospho-D-glycerate <=> ADP + 3-Phospho-D-glyceroyl phosphate (R01512, EC 2.7.2.3). Catalysed by phosphoglycerate kinase: HTY61_19245.

Reaction sequence 2 (genes listed for only part of it)
(1) D-Galactose <=> alpha-D-Galactose (R10619, EC 5.1.3.3). Catalysed by aldose 1-epimerase: HTY61_02555.
(2) alpha-D-Galactose => alpha-D-Galactose 1-phosphate. Reaction R01092. No gene is listed for this step.
(3) alpha-D-Galactose 1-phosphate + UDP-glucose <=> UDP-alpha-D-galactose + D-Glucose 1-phosphate. Reaction R00955. No gene is listed for this step.
(4) UDP-alpha-D-galactose <=> UDP-glucose. UDP-glucose <=> UDP-alpha-D-galactose (R00291, EC 5.1.3.2). Catalysed by UDP-glucose 4-epimerase: galE (HTY61_07790), HTY61_14640.

Further reactions
  Galactitol => D-Tagatose. Galactitol + NAD+ <=> D-Tagatose + NADH + H+ (R02928, EC 1.1.1.16). Catalysed by galactitol 2-dehydrogenase / sorbitol dehydrogenase: HTY61_12195.
  D-Tagatose 6-phosphate <=> D-Tagatose 1,6-bisphosphate. D-Tagatose 6-phosphate + ATP <=> D-Tagatose 1,6-bisphosphate + ADP (R03236, EC 2.7.1.11). Catalysed by 6-phosphofructokinase 2: HTY61_06570; ATP-dependent phosphofructokinase / diphosphate-dependent phosphofructokinase: HTY61_01145.
  D-Tagatose 1,6-bisphosphate <=> Glycerone phosphate + D-Glyceraldehyde 3-phosphate (R01069, EC 4.1.2.40). Catalysed by tagatose 1,6-diphosphate aldolase: HTY61_17275.
  D-Tagatose 6-phosphate <=> D-Tagatose 1,6-bisphosphate. CTP + D-Tagatose 6-phosphate <=> CDP + D-Tagatose 1,6-bisphosphate (R03237, EC 2.7.1.11). Catalysed by 6-phosphofructokinase 2: HTY61_06570.
  D-Tagatose 6-phosphate <=> D-Tagatose 1,6-bisphosphate. UTP + D-Tagatose 6-phosphate <=> UDP + D-Tagatose 1,6-bisphosphate (R03238, EC 2.7.1.11). Catalysed by 6-phosphofructokinase 2: HTY61_06570.
  D-Tagatose 6-phosphate <=> D-Tagatose 1,6-bisphosphate. ITP + D-Tagatose 6-phosphate <=> IDP + D-Tagatose 1,6-bisphosphate (R03239, EC 2.7.1.11). Catalysed by 6-phosphofructokinase 2: HTY61_06570.
  D-Galactose => D-Galactono-1,4-lactone. D-Galactose + NAD+ <=> D-Galactono-1,4-lactone + NADH + H+ (R01094, EC 1.1.1.48). Catalysed by D-galactose 1-dehydrogenase: HTY61_17220; galactose dehydrogenase: HTY61_08730.
  D-Galactose => D-Galactono-1,4-lactone. D-Galactose + NADP+ <=> D-Galactono-1,4-lactone + NADPH + H+ (R01097, EC 1.1.1.120, 1.1.1.48). Catalysed by D-galactose 1-dehydrogenase: HTY61_17220; galactose dehydrogenase: HTY61_08730.
  alpha-D-Glucose <=> alpha-D-Glucose 6-phosphate. ATP + alpha-D-Glucose <=> ADP + alpha-D-Glucose 6-phosphate (R01786, EC 2.7.1.2). Catalysed by glucokinase: glk (HTY61_06575), HTY61_15600.
  Galactan => D-Galactose. Galactan + H2O <=> D-Galactose + Galactan (R01105, EC 3.2.1.23). Catalysed by beta-galactosidase: HTY61_08745.
  alpha-D-Galactosyl-(1->3)-1D-myo-inositol <=> D-Galactose + myo-Inositol. alpha-D-Galactosyl-(1->3)-1D-myo-inositol + H2O <=> myo-Inositol + D-Galactose (R01194, EC 3.2.1.22). Catalysed by alpha-galactosidase: HTY61_08725.
  Raffinose => Sucrose. Raffinose + H2O <=> D-Galactose + Sucrose (R01103, EC 3.2.1.22). Catalysed by alpha-galactosidase: HTY61_08725.
  Sucrose => D-Glucose + D-Fructose. Sucrose + H2O <=> D-Fructose + D-Glucose (R00801, EC 3.2.1.20). Catalysed by alpha-glucosidase: HTY61_13760.
  Melibiose => D-Galactose + D-Glucose. Melibiose + H2O <=> D-Galactose + D-Glucose (R01101, EC 3.2.1.22). Catalysed by alpha-galactosidase: HTY61_08725.
  Stachyose => D-Galactose + Raffinose. Stachyose + H2O <=> Raffinose + D-Galactose (R03634, EC 3.2.1.22). Catalysed by alpha-galactosidase: HTY61_08725.
  D-Gal alpha 1->6D-Gal alpha 1->6D-Glucose => Melibiose + D-Galactose. D-Gal alpha 1->6D-Gal alpha 1->6D-Glucose + H2O <=> D-Galactose + Melibiose (R05549, EC 3.2.1.22). Catalysed by alpha-galactosidase: HTY61_08725.
  D-Glucose 1-phosphate <=> UDP-glucose. UTP + D-Glucose 1-phosphate <=> Diphosphate + UDP-glucose (R00289, EC 2.7.7.9). Catalysed by UTP--glucose-1-phosphate uridylyltransferase: galU (HTY61_10025).
  D-Glucose 1-phosphate <=> alpha-D-Glucose 6-phosphate (R00959, EC 5.4.2.2). Catalysed by phosphoglucomutase: HTY61_14560; phosphomannomutase / phosphoglucomutase: HTY61_09675.
  3-beta-D-Galactosyl-sn-glycerol <=> Glycerol + D-Galactose. 3-beta-D-Galactosyl-sn-glycerol + H2O <=> D-Galactose + Glycerol (R01104, EC 3.2.1.22). Catalysed by alpha-galactosidase: HTY61_08725.
  Epimelibiose <=> D-Mannose + D-Galactose. Epimelibiose + H2O <=> D-Mannose + D-Galactose (R01329, EC 3.2.1.22). Catalysed by alpha-galactosidase: HTY61_08725.
  Melibiitol <=> D-Sorbitol + D-Galactose. Melibiitol + H2O <=> D-Sorbitol + D-Galactose (R02926, EC 3.2.1.22). Catalysed by alpha-galactosidase: HTY61_08725.

This pathway is Galactose metabolism - Oricola thermophila.
KEGG pathway orm00052
Class: Metabolism > Carbohydrate metabolism

Modules complete in this genome
  Galactonate degradation, De Ley-Doudoroff pathway, galactonate => glycerate-3P (M00552)
